DTTP biosynthesis in Lactobacillus hamsteri DSM 5661 = JCM 6256

Class: Pyrimidine metabolism. Proteins placed by automatic annotation (unreviewed entries).

Member: thymidylate synthase (EC 2.1.1.45). Genes: thyA (FC39_GL001211, A0A0R1YFD0)
  dUMP + (6R)-5,10-methylene-5,6,7,8-tetrahydrofolate = 7,8-dihydrofolate + dTMP [RHEA:12104]
